Starch and sucrose metabolism in Atopobium minutum 10063974
Subsystem of AGORA2 Atopobium minutum 10063974, a genome-scale metabolic model of Atopobium minutum 10063974, version 2.01. It holds 6 reactions and 3 genes.

1. Amylomaltase (maltotriose) (AMALT1), EC 2.4.1.25
   Maltose + maltotriose => D-glucose + Maltotetraose  (cytosol)
   Genes: g.32451.CDS.330
   MetaNetX MNXR94163

2. Amylomaltase (maltotetraose) (AMALT2), EC 2.4.1.25
   Maltose + Maltotetraose => D-glucose + maltopentaose  (cytosol)
   Genes: g.32451.CDS.330
   MetaNetX MNXR94164

3. Amylomaltase (maltopentaose) (AMALT3), EC 2.4.1.25
   Maltose + maltopentaose => D-glucose + Maltohexaose  (cytosol)
   Genes: g.32451.CDS.330
   MetaNetX MNXR94165

4. Amylomaltase (maltohexaose) (AMALT4), EC 2.4.1.25
   Maltose + Maltohexaose => D-glucose + maltoheptaose  (cytosol)
   Genes: g.32451.CDS.330
   MetaNetX MNXR94166

5. glycogen synthase (ADPGlc) (GLCS1), EC 2.4.1.21
   ADP alpha-D-glucoside(2-) => ADP + Glycogen + H+  (cytosol)
   Genes: g.32451.CDS.337
   MetaNetX MNXR80378

6. glycogen phosphorylase (GLCP)
   Glycogen + phosphate => D-Glucose 1-phosphate  (cytosol)
   Genes: g.32451.CDS.541
   MetaNetX MNXR93939